Pyridoxal 5'-phosphate salvage in Flavobacterium rivulicola

Class: Cofactor metabolism. Proteins placed by automatic annotation (unreviewed entries).

Sub-pathway: pyridoxal 5'-phosphate from pyridoxine 5'-phosphate
Step 1 of 1: pyridoxal 5'-phosphate synthase (EC 1.4.3.5). Genes: pdxH (HKT18_11915, A0A7Y3RB76)
  pyridoxine 5'-phosphate + O2 = pyridoxal 5'-phosphate + H2O2 [RHEA:15149]
  pyridoxamine 5'-phosphate + O2 + H2O = pyridoxal 5'-phosphate + H2O2 + NH4(+) [RHEA:15817]
